Rab36
Organism: Rattus norvegicus (translated from human by orthology)
Evidence: text mining, prediction, high-throughput screens or automatic expansion of pathway diagrams; not curated as such by hand
Identifier: A0A8I5YC69

Text-mined or predicted regulation:
1. Zfp263 regulates transcription of Rab36 [ENCODE-proximal, PAZAR, DoRothEA confidence D; PMID 19887448]
2. Transcription factors without a cited paper, each regulates transcription of Rab36: A0A8I5ZMQ8, Esr1, Foxa1, Hnf4a [PAZAR, DoRothEA confidence D]; A6J8V5, A6JIQ4, A6JMJ5, A6KBX3, A6KID6, Atf3, Bdp1, Brf2, Ep300, Ets1, Fosl1, Gata1, Gata2, Gtf2f1, Irf1, Jun, Jund, Max, Mxi1, Nelfe, Nfe2, Nr2c2, Nrf1, Nrif1, Rad21, Setdb1, Sirt6, Six5, Smc3, Sp1, Spi1, Taf1, Trim28, Usf2, Xrcc4 [ENCODE-proximal]; Egr1 [ENCODE-proximal, PAZAR, DoRothEA confidence D]; Nr4a1, Thap1 [ReMap, DoRothEA confidence D]